A KEGG organism pathway
Organism: Avibacterium volantium (Prokaryotes > Bacteria > other Gammaproteobacteria > Avibacterium)
Genes are placed on KEGG's reference pathway by orthology. The organism may not use every step.

Interactions and regulation (reference wiring, genes placed by orthology)
- Key: -> activation, -| inhibition, => induced expression, =| repressed expression, --- binding, -+- dissociation, ..> indirect effect, -/- lost interaction, ... state change.
- dppA --- sapB
- cpxA -> phoP
- phoP => amiB; dsbA_1/dsbA_2
- gsiA_3 --- sapB
- gsiA_4 --- sapC
- mdtE --- bepE
- lpxA -> KDO2-lipid A

Genes
- eptA (NCTC3438_00838): Phosphoethanolamine transferase eptA [K03760; EC 2.7.8.43]
- dppA (NCTC3438_01765): Dipeptide-binding protein [K19226]
- sapB (NCTC3438_01766): Peptide transport system permease protein sapB [K19227]
- sapC (NCTC3438_01767): Peptide transport system permease protein sapC [K19228]
- gsiA_3 (NCTC3438_01768): Glutathione import ATP-binding protein GsiA [K19229]
- gsiA_4 (NCTC3438_01769): Glutathione import ATP-binding protein GsiA [K19230]
- cpxA (NCTC3438_00191): Sensor protein CpxA [K07640; EC 2.7.13.3]
- phoP (NCTC3438_00192): Alkaline phosphatase synthesis transcriptional regulatory protein phoP [K07662]
- amiB (NCTC3438_01809): N-acetylmuramoyl-L-alanine amidase AmiB precursor [K01448; EC 3.5.1.28]
- dsbA_1 (NCTC3438_00125): Thiol:disulfide interchange protein DsbA precursor [K03673; EC 1.8.4.15]
- dsbA_2 (NCTC3438_01837): Thiol:disulfide interchange protein DsbA precursor [K03673; EC 1.8.4.15]
- mdtE (NCTC3438_00595): Multidrug resistance protein MdtE precursor [K03585]
- bepE (NCTC3438_00596): Efflux pump membrane transporter BepE [K18138]
- lpxA (NCTC3438_00889): Acyl-[acyl-carrier-protein]--UDP-N-acetylglucosamine O-acyltransferase [K00677; EC 2.3.1.129]

The pathway described above: Cationic antimicrobial peptide (CAMP) resistance - Avibacterium volantium
KEGG pathway avt01503
Class: Human Diseases > Drug resistance: antimicrobial

Cationic antimicrobial peptides (CAMPs) play an important role in host defense against microbial infection and are key components of the innate immune response. These are found among all classes of life ranging from prokaryotes to humans. In addition to the natural peptides, thousands of synthetic variants have been produced. CAMPs weaken the integrity of the bacterial inner and outer membranes and subsequently kill bacterial cells. On the other hand, bacteria have developed a number of mechanisms against CAMPs. These resistance mechanisms include decreased affinity to CAMPs by substitution of anionic cell surface constituents with cationic molecules; biosynthesis and crosslinking of cell envelope components; external trapping mechanisms that bind or neutralize the CAMPs by direct secretion of proteins, or the release of CAMPs binding molecules from the host cell surface; membrane efflux pumps; and production of peptidases.
